MapMan bin: Chromatin organisation > DNA methylation > RNA-directed DNA methylation (RdDM) pathway
Species: Pisum sativum
Database: MapMan bin assignment (PLAZA 5.0)
Identifier: 12.5.1
Parent bin: Chromatin organisation > DNA methylation
Child terms with annotated genes: Chromatin organisation > DNA methylation > RNA-directed DNA methylation (RdDM) pathway > methyl-DNA-binding factor (SUVH2/9) (2); Chromatin organisation > DNA methylation > RNA-directed DNA methylation (RdDM) pathway > RDR2-polymerase accessory protein (CLSY1/2) (2); Chromatin organisation > DNA methylation > RNA-directed DNA methylation (RdDM) pathway > de novo DNA methylase (DRM) (1); Chromatin organisation > DNA methylation > RNA-directed DNA methylation (RdDM) pathway > ribonuclease (RTL2) (1); Chromatin organisation > DNA methylation > RNA-directed DNA methylation (RdDM) pathway > siRNA-integrating factor (AGO) (3); Chromatin organisation > DNA methylation > RNA-directed DNA methylation (RdDM) pathway > DNA methylation accessory complex (DDR) (6); Chromatin organisation > DNA methylation > RNA-directed DNA methylation (RdDM) pathway > non-canonical RdDM pathway (4); Chromatin organisation > DNA methylation > RNA-directed DNA methylation (RdDM) pathway > downstream SUVH-DNAJ methylation reader complex (6); Chromatin organisation > DNA methylation > RNA-directed DNA methylation (RdDM) pathway > auxiliary factor (MORC) (10); Chromatin organisation > DNA methylation > RNA-directed DNA methylation (RdDM) pathway > stabilization factor (SGS3) (2); Chromatin organisation > DNA methylation > RNA-directed DNA methylation (RdDM) pathway > regulatory protein (IDN/IDP) (8); Chromatin organisation > DNA methylation > RNA-directed DNA methylation (RdDM) pathway > RNA polymerase-V auxiliary factor (KTF1/SPT5L) (1); Chromatin organisation > DNA methylation > RNA-directed DNA methylation (RdDM) pathway > RNA polymerase-IV/V auxiliary factor (RDM4) (1); Chromatin organisation > DNA methylation > RNA-directed DNA methylation (RdDM) pathway > RNA polymerase-IV-positioning factor (SHH) (3); Chromatin organisation > DNA methylation > RNA-directed DNA methylation (RdDM) pathway > endoribonuclease (DCL3) (1); Chromatin organisation > DNA methylation > RNA-directed DNA methylation (RdDM) pathway > ssRNA polymerase (RDR2) (1)

Chromatin organisation > DNA methylation > RNA-directed DNA methylation (RdDM) pathway > methyl-DNA-binding factor (SUVH2/9) (2):
Psat6g097760, Psat4g112920

Chromatin organisation > DNA methylation > RNA-directed DNA methylation (RdDM) pathway > RDR2-polymerase accessory protein (CLSY1/2) (2):
- Psat2g030640
- Psat5g144960

Chromatin organisation > DNA methylation > RNA-directed DNA methylation (RdDM) pathway > de novo DNA methylase (DRM) (1):
- Psat1g054560

Chromatin organisation > DNA methylation > RNA-directed DNA methylation (RdDM) pathway > ribonuclease (RTL2) (1):
Psat2g012440

Chromatin organisation > DNA methylation > RNA-directed DNA methylation (RdDM) pathway > siRNA-integrating factor (AGO) (3):
- Psat5g110040
- Psat5g101240
- Psat2g022680

Chromatin organisation > DNA methylation > RNA-directed DNA methylation (RdDM) pathway > DNA methylation accessory complex (DDR) (6):
Psat2g190440, Psat2g190480, Psat3g002360, Psat4g193880, Psat5g076840, Psat7g126840

Chromatin organisation > DNA methylation > RNA-directed DNA methylation (RdDM) pathway > non-canonical RdDM pathway (4):
- Psat2g155760
- Psat7g132600
- Psat1g169880
- Psat5g004280

Chromatin organisation > DNA methylation > RNA-directed DNA methylation (RdDM) pathway > downstream SUVH-DNAJ methylation reader complex (6):
- Psat1g215440
- Psat2g044040
- Psat2g065600
- Psat4g143760
- Psat5g048280
- Psat7g100920

Chromatin organisation > DNA methylation > RNA-directed DNA methylation (RdDM) pathway > auxiliary factor (MORC) (10):
Psat3g052560, Psat7g037320, Psat2g147560, Psat4g060200, Psat3g192160, Psat4g096840, Psat1g115560, Psat3g174760, Psat0s2177g0040, Psat4g058520

Chromatin organisation > DNA methylation > RNA-directed DNA methylation (RdDM) pathway > stabilization factor (SGS3) (2):
Psat1g224240 Psat5g053480

Chromatin organisation > DNA methylation > RNA-directed DNA methylation (RdDM) pathway > regulatory protein (IDN/IDP) (8):
Psat0s3709g0040, Psat0s3709g0160, Psat2g040760, Psat2g185120, Psat4g149760, Psat5g123840, Psat5g285000, Psat7g259560

Chromatin organisation > DNA methylation > RNA-directed DNA methylation (RdDM) pathway > RNA polymerase-V auxiliary factor (KTF1/SPT5L) (1):
- Psat6g230120

Chromatin organisation > DNA methylation > RNA-directed DNA methylation (RdDM) pathway > RNA polymerase-IV/V auxiliary factor (RDM4) (1):
- Psat6g224880

Chromatin organisation > DNA methylation > RNA-directed DNA methylation (RdDM) pathway > RNA polymerase-IV-positioning factor (SHH) (3):
Psat4g169440 Psat5g020320 Psat4g221120

Chromatin organisation > DNA methylation > RNA-directed DNA methylation (RdDM) pathway > endoribonuclease (DCL3) (1):
- Psat5g034960

Chromatin organisation > DNA methylation > RNA-directed DNA methylation (RdDM) pathway > ssRNA polymerase (RDR2) (1):
Psat4g057120
